Arhgap26
Organism: Mus musculus (translated from human by orthology)
Evidence: text mining, prediction, high-throughput screens or automatic expansion of pathway diagrams; not curated as such by hand
Identifier: Q6ZQ82
Protein name: Rho GTPase-activating protein 26

Text-mined or predicted regulation:
Ar (Androgen receptor) regulates transcription of Arhgap26 [HTRIdb, ReMap, DoRothEA confidence D; PMID 20610535]
Transcription factors without a cited paper, each regulates transcription of Arhgap26: Ahr, Arid3a, Arnt, Ascl1, Atf1, Atf2, Atf3, Atf7, Batf, Bcl11a, Bhlhe22, Bhlhe40, Bmal1, Cdx2, Cebpb, Cebpd, Cebpg, Creb1, Creb3, Crem, E2f6, E2f7, Ebf1, Elf1, Elf3, Eomes, Erg, Esrra, Etv1, Etv6, Fli1, Fosl1, Fosl2, Foxa2, Foxj2, Foxk2, Foxm1, Foxp1, Foxp2, Gabpa, Gata1, Gata4, Gata6, Gm28047, Grhl2, Gtf2b, Hif1a, Hinfp, Hmbox1, Hnf1b, Hnf4g, Hoxa9, Hoxb13, Hoxb7, Hsf1, Ikzf1, Irf1, Irf4, Irf9, Jun, Junb, Jund, Kdm5b, Klf1, Klf3, Klf4, Klf5, Klf6, Lyl1, Maf, Mafb, Maff, Mafg, Mafk, Max, Maz, Mef2a, Mef2c, Meis1, Meis2, Myb, Mybl2, Myc, Myod1, Nanog, Ncoa3, Neurod1, Nfatc1, Nfe2, Nfe2l2, Nfic, Nfkb1, Nfkb2, Nme2, Nr1h2, Nr1h3, Nr2f2, Nr2f6, Nr3c1, Nr4a1, Nr5a2, Onecut1, Otx2, Pax5, Pax8, Pbx2, Pdx1, Pgr, Pknox1, Pou4f2, Pou5f1, Prox1, Rbpj, Rela, Relb, Rfx5, Runx1, Runx2, Runx3, Rxra, Setdb1, Six2, Smad1, Smad3, Smad4, Snai2, Sox10, Sox11, Sox13, Sox6, Sp1, Spib, Srf, Stat5a, Tbp, Tbx21, Tcf12, Tcf3, Tcf7, Tcf7l2, Tead4, Terf1, Terf2, Tfap4, Tp63, Tp73, Twist1, Usf1, Usf2, Vdr, Yy1, Zeb1, Zeb2, Zfp273, Zfp384, Zfp457, Zfp58, Zfp595, Zfp708, Zfp738, Zfp85, Znf143, Znf207, Znf24, Znf263, Znf639, Znf728, Znf750 [ReMap, DoRothEA confidence D]; Bcl6, Foxo1, Prdm1, Stat5b [ARACNe-GTEx, ReMap, DoRothEA confidence C]; Cebpa, Ctcf, Egr1, Epas1, Esr1, Ets1, Fos, Foxa1, Gata2, Gata3, Hnf4a, Mitf, Sox2, Spi1, Stat1, Tal1, Tfap2c, Tp53 [PAZAR, ReMap, DoRothEA confidence B]; E2f1 [HOCOMOCO, PAZAR, DoRothEA confidence C]